# Starch and sucrose metabolism - Lucilia sericata (common green bottle fly)
KEGG pathway lsq00500
Organism: Lucilia sericata (common green bottle fly) (Eukaryotes > Animals > Insects > Diptera)
The steps and any description are KEGG's general ones. This genome's genes are matched to them by orthology.
Class: Metabolism > Carbohydrate metabolism

Glycogen biosynthesis, glucose-1P => glycogen/starch (module M00854, complete in this genome)
(1) D-Glucose 1-phosphate => UDP-glucose. UTP + D-Glucose 1-phosphate <=> Diphosphate + UDP-glucose (R00289, EC 2.7.7.9). Catalysed by UTP--glucose-1-phosphate uridylyltransferase: UGP (119606243).
(2) UDP-glucose => Amylose. UDP-glucose + Amylose <=> UDP + Amylose (R00292, EC 2.4.1.11). Catalysed by glycogen synthase: GlyS (119601508); glycogenin: Gyg (119608531).
(3) From the substrate of step 1: D-Glucose 1-phosphate => ADP-glucose. Reaction R00948. No gene is listed for this step.
(4) ADP-glucose => Amylose. Reaction R02421. No gene is listed for this step.
(5) Amylose <=> Starch (R02110, EC 2.4.1.18). Catalysed by 1,4-alpha-glucan branching enzyme: AGBE (119600073).

Glycogen degradation, glycogen => glucose-6P (module M00855, complete in this genome)
(1) Starch => D-Glucose 1-phosphate. Starch + Orthophosphate <=> Amylose + D-Glucose 1-phosphate (R02111, EC 2.4.1.1). Catalysed by glycogen phosphorylase: 119605270, 119611963; glycogen debranching enzyme: 119607106.
(2) D-Glucose 1-phosphate <=> D-Glucose 6-phosphate (R08639, EC 5.4.2.2). Catalysed by phosphoglucomutase: Pgm2a (119606041), Pgm1 (119607730).

Further reactions
  D-Glucose => D-Glucose 6-phosphate. ATP + D-Glucose <=> ADP + D-Glucose 6-phosphate (R00299, EC 2.7.1.1). Catalysed by hexokinase: 119600301, 119600311, Hex-A (119607079), 119616186.
  D-Glucose 6-phosphate => D-Glucose. D-Glucose 6-phosphate + H2O <=> D-Glucose + Orthophosphate (R00303, EC 3.1.3.9). Catalysed by glucose-6-phosphatase: G6P (119602201).
  alpha,alpha-Trehalose => D-Glucose. alpha,alpha-Trehalose + H2O <=> 2 D-Glucose (R00010, EC 3.2.1.28). Catalysed by alpha,alpha-trehalase: 119600127.
  D-Glucose 6-phosphate <=> D-Fructose 6-phosphate (R00771, EC 5.3.1.9). Catalysed by glucose-6-phosphate isomerase: Pgi (119605104).
  UDP-glucose + D-Glucose 6-phosphate => alpha,alpha'-Trehalose 6-phosphate. UDP-glucose + alpha-D-Glucose 6-phosphate <=> UDP + alpha,alpha'-Trehalose 6-phosphate (R02737, EC 2.4.1.15). Catalysed by trehalose 6-phosphate synthase/phosphatase: Tps1 (119603569).
  alpha,alpha'-Trehalose 6-phosphate => alpha,alpha-Trehalose. alpha,alpha'-Trehalose 6-phosphate + H2O <=> alpha,alpha-Trehalose + Orthophosphate (R02778, EC 3.1.3.12). Catalysed by trehalose 6-phosphate phosphatase: 119603574, 119603580; trehalose 6-phosphate synthase/phosphatase: Tps1.
  Starch <=> Dextrin + Maltose (R02112, EC 3.2.1.1). Catalysed by alpha-amylase: 119605327, 119605328, 119605330, 119605331, 119605691, 119608014.
  Maltose => D-Glucose. Maltose + H2O <=> 2 D-Glucose (R00028, EC 3.2.1.20). Catalysed by alpha-glucosidase: 119599831, 119602621, 119611881, 119611882, 119611885, 119611887, 119611888, 119611890, 119611892, 119611893, 119611894, 119616039.
  Maltodextrin => Maltose. Maltodextrin + H2O <=> Maltose (R11262, EC 3.2.1.1). Catalysed by alpha-amylase: 119605327, 119605328, 119605330, 119605331, 119605691, 119608014.
  Sucrose => D-Glucose + D-Fructose. Sucrose + H2O <=> D-Fructose + D-Glucose (R00801, EC 3.2.1.20). Catalysed by alpha-glucosidase: 119599831, 119602621, 119611881, 119611882, 119611885, 119611887, 119611888, 119611890, 119611892, 119611893, 119611894, 119616039.
  D-Fructose => D-Fructose 6-phosphate. ATP + D-Fructose <=> ADP + D-Fructose 6-phosphate (R00760, EC 2.7.1.1). Catalysed by hexokinase: 119600301, 119600311, Hex-A, 119616186.

Modules complete in this genome
  Glycogen degradation, glycogen => glucose-6P (M00855)
  Glycogen biosynthesis, glucose-1P => glycogen/starch (M00854)
